Solute transport > channels > CorA family > metal cation transporter (MRS/MGT)
Dioscorea dumetorum, MapMan bin assignment (PLAZA 5.0)

Identifier: 24.3.3.1
Parent bin: Solute transport > channels > CorA family

Genes assigned to this bin (10):
DDU506G0252 DDU445G0151 DDU565G0156 DDU509G0231 DDU222G0008 DDU565G0220 DDU430G0180 DDU693G0815 DDU406G0002 DDU430G0181
